L-methionine biosynthesis via de novo pathway in Seonamhaeicola algicola

Class: Amino-acid biosynthesis. Proteins placed by automatic annotation (unreviewed entries).

Sub-pathway: L-homoserine from L-aspartate
Step 1 of 3: aspartate kinase (EC 2.7.2.4). Genes: FUA26_03080 (A0A5C7AXA0), FUA26_05305 (A0A5C7B5S0)
  L-aspartate + ATP = 4-phospho-L-aspartate + ADP [RHEA:23776]
Step 1 of 3: aspartate kinase (EC 2.7.2.4); homoserine dehydrogenase (EC 1.1.1.3). Genes: thrA (FUA26_09685, A0A5C7APZ1), thrA (FUA26_05630, A0A5C7AS44)
  L-aspartate + ATP = 4-phospho-L-aspartate + ADP [RHEA:23776]
  L-homoserine + NAD(+) = L-aspartate 4-semialdehyde + NADH + H(+) [RHEA:15757]
  L-homoserine + NADP(+) = L-aspartate 4-semialdehyde + NADPH + H(+) [RHEA:15761]
Step 2 of 3: aspartate-semialdehyde dehydrogenase (EC 1.2.1.11). Genes: asd (FUA26_03700, A0A5C7AZJ5)
  L-aspartate 4-semialdehyde + phosphate + NADP(+) = 4-phospho-L-aspartate + NADPH + H(+) [RHEA:24284]

Sub-pathway: L-methionine from L-homocysteine (MetE route)
Step 1 of 1: 5-methyltetrahydropteroyltriglutamate--homocysteine S-methyltransferase (EC 2.1.1.14). Genes: metE (FUA26_06900, A0A5C7ATZ7)
  5-methyltetrahydropteroyltri-L-glutamate + L-homocysteine = tetrahydropteroyltri-L-glutamate + L-methionine [RHEA:21196]

Sub-pathway: L-methionine from L-homocysteine (MetH route)
Step 1 of 1: methionine synthase (EC 2.1.1.13). Genes: metH (FUA26_09770, A0A5C7ALZ5)
  (6S)-5-methyl-5,6,7,8-tetrahydrofolate + L-homocysteine = (6S)-5,6,7,8-tetrahydrofolate + L-methionine [RHEA:11172]
